IMP biosynthesis via de novo pathway in Merops nubicus

Class: Purine metabolism. Proteins placed by automatic annotation (unreviewed entries).

Sub-pathway: 5-amino-1-(5-phospho-D-ribosyl)imidazole from N(2)-formyl-N(1)-(5-phospho-D-ribosyl)glycinamide
Step 2 of 2: phosphoribosylformylglycinamidine cyclo-ligase (EC 6.3.3.1); phosphoribosylamine--glycine ligase (EC 6.3.4.13); phosphoribosylglycinamide formyltransferase 1 (EC 2.1.2.2). Genes: N331_02839 (A0A091QE75)
  2-formamido-N(1)-(5-O-phospho-beta-D-ribosyl)acetamidine + ATP = 5-amino-1-(5-phospho-beta-D-ribosyl)imidazole + ADP + phosphate + H(+) [RHEA:23032]
  5-phospho-beta-D-ribosylamine + glycine + ATP = N(1)-(5-phospho-beta-D-ribosyl)glycinamide + ADP + phosphate + H(+) [RHEA:17453]
  N(1)-(5-phospho-beta-D-ribosyl)glycinamide + (6R)-10-formyltetrahydrofolate = N(2)-formyl-N(1)-(5-phospho-beta-D-ribosyl)glycinamide + (6S)-5,6,7,8-tetrahydrofolate + H(+) [RHEA:15053]

Sub-pathway: N(1)-(5-phospho-D-ribosyl)glycinamide from 5-phospho-alpha-D-ribose 1-diphosphate
Step 1 of 2: amidophosphoribosyltransferase (EC 2.4.2.14). Genes: N331_00913 (A0A091R6E5)
  5-phospho-beta-D-ribosylamine + L-glutamate + diphosphate = 5-phospho-alpha-D-ribose 1-diphosphate + L-glutamine + H2O [RHEA:14905]

Not placed at a step:
Other members. Genes: N331_11221 (A0A091RK42)
